Organism: Paramicrosporidium saccamoebae. Proteins placed by automatic annotation (unreviewed entries).

Sub-pathway: (R)-mevalonate from acetyl-CoA
Step 3 of 3: hydroxymethylglutaryl-CoA reductase (NADPH) (EC 1.1.1.34). Genes: PSACC_00197 (A0A2H9TQJ4)
  (R)-mevalonate + 2 NADP(+) + CoA = (3S)-3-hydroxy-3-methylglutaryl-CoA + 2 NADPH + 2 H(+) [RHEA:15989]

Pathway: (R)-mevalonate biosynthesis (metabolic intermediate biosynthesis) in Paramicrosporidium saccamoebae.
